# Protein homeostasis > ubiquitin-proteasome system > ubiquitin-fold protein conjugation > Cullin-based ubiquitylation complexes > CUL3-BTB E3 ubiquitin ligase complexes > BTB/POZ substrate adaptor activities > substate adaptor (LRB)

Organism: Spirodela polyrhiza
Source: MapMan bin assignment (PLAZA 5.0)

Genes assigned to this bin (1):
- Spipo8G0044700

Identifier: 19.2.2.8.2.2.2
Parent bin: Protein homeostasis > ubiquitin-proteasome system > ubiquitin-fold protein conjugation > Cullin-based ubiquitylation complexes > CUL3-BTB E3 ubiquitin ligase complexes > BTB/POZ substrate adaptor activities
